Valine, leucine, and isoleucine metabolism in Thermoleophilum album ATCC 35263
Subsystem of EMBL GEMs Thermoleophilum album ATCC 35263, a genome-scale metabolic model of Thermoleophilum album ATCC 35263. It holds 15 reactions and 14 genes.
The model file names no subsystems; reactions are grouped by the subsystem or pathway that their identifiers have in BiGG, VMH, KEGG or MetaCyc, so a group may be only a fragment of its pathway.

reaction | equation | compartment | EC | gene rule | PMID
ACHBS: 2-aceto-2-hydroxybutanoate synthase | 2-Oxobutanoate + H+ + Pyruvate → (S)-2-Aceto-2-hydroxybutanoate + CO2 | cytosol | 2.2.1.6 | WP_093118262.1 and WP_093118264.1 | -
KARA2: Ketol-acid reductoisomerase (2-Acetolactate) | (S)-2-Aceto-2-hydroxybutanoate + H+ + NADPH ⇌ (R)-2,3-Dihydroxy-3-methylpentanoate + NADP+ | cytosol | 1.1.1.86 | WP_093118250.1 | -
DHAD2: Dihydroxy-acid dehydratase (2,3-dihydroxy-3-methylpentanoate) | (R)-2,3-Dihydroxy-3-methylpentanoate → (S)-3-Methyl-2-oxopentanoate + H2O | cytosol | 4.2.1.9 | WP_093116929.1 or WP_093118362.1 | -
ILETA: Isoleucine transaminase | 2-Oxoglutarate + L-Isoleucine ⇌ (S)-3-Methyl-2-oxopentanoate + L-Glutamate | cytosol | 2.6.1.42 | WP_093116232.1 or WP_093118225.1 | -
LEUTA: Leucine transaminase | 2-Oxoglutarate + L-Leucine ⇌ 4-Methyl-2-oxopentanoate + L-Glutamate | cytosol | 2.6.1.67 | WP_093116232.1 | -
LEUTAi: Leucine transaminase (irreversible) | 4-Methyl-2-oxopentanoate + L-Glutamate → 2-Oxoglutarate + L-Leucine | cytosol | 2.6.1.67 | WP_093118225.1 | -
VALTA: Valine transaminase | 2-Oxoglutarate + L-Valine ⇌ 3-Methyl-2-oxobutanoate + L-Glutamate | cytosol | 2.6.1.6 | WP_093116232.1 or WP_093118225.1 | -
IPPS: 2-isopropylmalate synthase | 3-Methyl-2-oxobutanoate + Acetyl-CoA + H2O → 3-Carboxy-3-hydroxy-4-methylpentanoate + CoA + H+ | cytosol | 2.3.3.13 | WP_093118223.1 or WP_093118243.1 | -
IPPMIb: 2-isopropylmalate hydratase | 2-Isopropylmaleate + H2O ⇌ 3-Carboxy-3-hydroxy-4-methylpentanoate | cytosol | 4.2.1.33 | WP_093118233.1 or (WP_093118231.1 and WP_093118233.1) | -
ACLS: Acetolactate synthase | H+ + 2 Pyruvate → (S)-2-Acetolactate + CO2 | cytosol | 2.2.1.6 | (WP_093115643.1 and WP_093118262.1) or (WP_093117102.1 and WP_093118262.1) or (WP_093118262.1 and WP_093118264.1) | -
KARA1: Ketol-acid reductoisomerase (2,3-dihydroxy-3-methylbutanoate) | (R)-2,3-Dihydroxy-3-methylbutanoate + NADP+ ⇌ (S)-2-Acetolactate + H+ + NADPH | cytosol | 1.1.1.86 | WP_093118250.1 | -
DHAD1: Dihydroxy-acid dehydratase (2,3-dihydroxy-3-methylbutanoate) | (R)-2,3-Dihydroxy-3-methylbutanoate → 3-Methyl-2-oxobutanoate + H2O | cytosol | 4.2.1.9 | WP_093116929.1 or WP_093118362.1 | -
IPMD: 3-isopropylmalate dehydrogenase | 3-Carboxy-2-hydroxy-4-methylpentanoate + NAD+ → 3-Carboxy-4-methyl-2-oxopentanoate + H+ + NADH | cytosol | 1.1.1.85 | WP_093118227.1 | -
OMCDC: 2-Oxo-4-methyl-3-carboxypentanoate decarboxylation | 3-Carboxy-4-methyl-2-oxopentanoate + H+ → 4-Methyl-2-oxopentanoate + CO2 | cytosol | 1.1.1.85 | WP_093118227.1 (can also be spontaneous) | -
IPPMIa: 3-isopropylmalate dehydratase | 3-Carboxy-2-hydroxy-4-methylpentanoate ⇌ 2-Isopropylmaleate + H2O | cytosol | 4.2.1.33 | WP_093118233.1 or (WP_093118231.1 and WP_093118233.1) | -

Genes: WP_093118262.1, WP_093118264.1, WP_093115643.1, WP_093117102.1, WP_093116929.1, WP_093118362.1, WP_093116232.1, WP_093118225.1, WP_093118227.1, WP_093118233.1, WP_093118231.1, WP_093118223.1, WP_093118243.1, WP_093118250.1